Aminobenzoate degradation - Streptomyces peucetius subsp. caesius
KEGG pathway speu00627
Organism: Streptomyces peucetius subsp. caesius (Prokaryotes > Bacteria > Actinomycetota > Streptomyces)
Genes are placed on KEGG's reference pathway by orthology. The organism may not use every step.
Class: Metabolism > Xenobiotics biodegradation and metabolism

## Reactions
* Anthranilate => Anthraniloyl-CoA. ATP + Anthranilate + CoA <=> AMP + Diphosphate + Anthraniloyl-CoA (R00982, EC 6.2.1.32). Catalysed by 2-aminobenzoate-CoA ligase: CGZ69_28470.
* Anthraniloyl-CoA => 2-Amino-5-oxocyclohex-1-enecarbonyl-CoA. Anthraniloyl-CoA + Oxygen + 2 NADH + 2 H+ <=> 2-Amino-5-oxocyclohex-1-enecarbonyl-CoA + H2O + 2 NAD+ (R03998, EC 1.14.13.40). Catalysed by anthraniloyl-CoA monooxygenase: CGZ69_28460.
* Anthraniloyl-CoA => 2-Amino-5-oxocyclohex-1-enecarbonyl-CoA. Anthraniloyl-CoA + Oxygen + 2 NADPH + 2 H+ <=> 2-Amino-5-oxocyclohex-1-enecarbonyl-CoA + H2O + 2 NADP+ (R03999, EC 1.14.13.40). Catalysed by anthraniloyl-CoA monooxygenase: CGZ69_28460.
* Benzoyl phosphate => Benzoate. Benzoyl phosphate + H2O <=> Benzoate + Orthophosphate (R01421, EC 3.6.1.7). Catalysed by acylphosphatase: CGZ69_25975.
* Phenol => 4-Hydroxybenzoate. 4-Hydroxybenzoate <=> Phenol + CO2 (R01238, EC 4.1.1.61). Catalysed by flavin prenyltransferase: CGZ69_20480.
* Crotonoyl-CoA => (S)-3-Hydroxybutanoyl-CoA. (S)-3-Hydroxybutanoyl-CoA <=> Crotonoyl-CoA + H2O (R03026, EC 4.2.1.17). Catalysed by enoyl-CoA hydratase: CGZ69_25135.
* Benzamide => Benzoate. Benzamide + H2O <=> Benzoate + Ammonia (R05590, EC 3.5.1.4). Catalysed by amidase: CGZ69_29990, CGZ69_30375.
